CTP biosynthesis via de novo pathway in Ophiocordyceps unilateralis

Class: Pyrimidine metabolism. Proteins placed by automatic annotation (unreviewed entries).

Sub-pathway: CTP from UDP
Step 2 of 2: CTP synthase (glutamine hydrolyzing) (EC 6.3.4.2). Genes: XA68_10587 (A0A2A9P2M2)
  UTP + L-glutamine + ATP + H2O = CTP + L-glutamate + ADP + phosphate + 2 H(+) [RHEA:26426]
